Organism: Oropetium thomaeum
Source: MapMan bin assignment (PLAZA 5.0)

Genes assigned to this bin (1):
- Ot_Chr10_g18178

MapMan bin: External stimuli response > salinity > SOS (Salt Overly Sensitive) signalling pathway > pyridoxal kinase (SOS4/SNO1)
Identifier: 26.6.1.3
Parent bin: External stimuli response > salinity > SOS (Salt Overly Sensitive) signalling pathway
